Pathway: Exopolysaccharide biosynthesis - Sulfurimonas diazotrophicus
KEGG pathway sdiz00543
Organism: Sulfurimonas diazotrophicus (Prokaryotes > Bacteria > Campylobacterota > Sulfurimonas)
The steps and any description are KEGG's general ones. This genome's genes are matched to them by orthology.
Only part of this genome's gene assignments is listed here.
Class: Metabolism > Glycan biosynthesis and metabolism

[Genes]
cysE (WCY31_05005): serine O-acetyltransferase [K00640; EC 2.3.1.30]
